galactolipid biosynthesis I

Organism: Solanum melongena
Source: EggplantCyc enzyme list, placed on PMN pathways by enzyme name (computationally predicted pathway/genome database)

Reaction steps:
1. UDP-α-D-galactose + a 1,2-diacyl-sn-glycerol => a 1,2-diacyl-3-O-(β-D-galactopyranosyl)-sn-glycerol + UDP + H+ (EC 2.4.1.46; 2.4.1.46-RXN)
   enzyme: monogalactosyldiacylglycerol synthase, encoded by SME2.5_03227.1_G00003.1, SME2.5_00637.1_G00002.1, SME2.5_00758.1_G00011.1
2. 2 1,2-diacyl-3-O-(β-D-galactopyranosyl)-sn-glycerol => a 1,2-diacyl-sn-glycerol + a 1,2-diacyl-3-O-[β-D-galactosyl-(1→6)-β-D-galactosyl]-sn-glycerol (EC 2.4.1.184; RXN-1226)
   no enzyme is linked to this step in the database
3. a 1,2-diacyl-3-O-(β-D-galactopyranosyl)-sn-glycerol + a 1,2-diacyl-3-O-[β-D-galactosyl-(1→6)-β-D-galactosyl]-sn-glycerol => a trigalactosyldiacylglycerol + a 1,2-diacyl-sn-glycerol (EC 2.4.1.184; RXN-9721)
   no enzyme is linked to this step in the database
4. a 1,2-diacyl-3-O-(β-D-galactopyranosyl)-sn-glycerol + a trigalactosyldiacylglycerol => a tetragalactosyldiacylglycerol + a 1,2-diacyl-sn-glycerol (EC 2.4.1.184; RXN-16635)
   no enzyme is linked to this step in the database
5. UDP-α-D-galactose + a 1,2-diacyl-3-O-(β-D-galactopyranosyl)-sn-glycerol => an α,β-digalactosyldiacylglycerol + UDP + H+ (EC 2.4.1.241; RXN-1225)
   enzyme: digalactosyldiacylglycerol synthase, encoded by SME2.5_02233.1_G00001.1, SME2.5_03015.1_G00001.1, SME2.5_30055.1_G00001.1, SME2.5_04681.1_G00002.1, SME2.5_00599.1_G00012.1, SME2.5_00905.1_G00004.1, SME2.5_08813.1_G00002.1, SME2.5_09783.1_G00001.1, SME2.5_10043.1_G00002.1
   follows step 1

Genes (12): SME2.5_03227.1_G00003.1, SME2.5_00637.1_G00002.1, SME2.5_00758.1_G00011.1, SME2.5_02233.1_G00001.1, SME2.5_03015.1_G00001.1, SME2.5_30055.1_G00001.1, SME2.5_04681.1_G00002.1, SME2.5_00599.1_G00012.1, SME2.5_00905.1_G00004.1, SME2.5_08813.1_G00002.1, SME2.5_09783.1_G00001.1, SME2.5_10043.1_G00002.1

Identifier: PWY-401
Synonyms: galactosylglyceride biosynthesis I; glycosylglyceride biosynthesis
Pathway class: Glycolipid Biosynthesis
Evidence in the reference record: computational

Summary (from the reference record of this pathway):
General Info Phosphoglycerides (phospholipids) are major membrane lipids found in nature which have phosphate as their hydrophilic heads. In contrast, the plant plastid (including chloroplast) membrane only has phosphoglycerides as a minor constituent. Instead, glycosylglycerides (glycolipids) are the main membrane lipids, which have sugars as their hydrophilic heads. There are three important glycosylglycerides: monogalactosyldiacylglycerol (MGDG), digalactosyldiacylglycerol (DGDG), and sulfoquinovosyldiacylglycerol (SQDG, see sulfolipid biosynthesis). Both MGDG and DGDG have galactose as the sugar group and are also known as galactolipids. SQDG has sulfoquinovose as the sugar group and is thus known as sulfolipid. All these glycosylglycerides are synthesized within the chloroplast using diacylglycerol (DAG) as the substrate. In plants, DAG and DAG-derived glycosylglycerides are classified as either prokaryotic or eukaryotic. The prokaryotic pathway uses fatty acids synthesized de novo in plastids. Because of the substrate specificity of plastid acyltransferases, the DAG pool made from the prokaryotic pathway has 16-carbon fatty acids at the sn-2 position of glycerol backbone, and 18-carbon at the sn-1 position. The C18/C16 structure is similar to that of cyanobacteria glycerolipids and is called prokaryotic. In the eukaryotic pathway, fatty acids synthesized in plastids are exported to cytosol, and are used in endoplasmic reticulum for the synthesis of DAG. Because of the substrate specificity of ER isozyme acyltransferases, the DAG pool is highly enriched with 18-carbon fatty acids at sn-1 and sn-2 positions. The C18/C18 structure is only found in eukaryotic lipids, and is thus called eukaryotic. About this pathway In Arabidopsis, MGD1 and DGD1 are responsible for the bulk of MGDG and DGDG biosynthesis, respectively. MGD2, MGD3 and DGD2 are of conditional importance in glycolipid biosynthesis when the plants are under phosphate deprivation. In addition to MGDG and DGDG, under certain circumstances, plants can synthesize higher galactosylated forms of galactoglycerolipids by a galactolipid:galactolipid galactosyltransferase (GGGT). The GGGT activity is not detectable in plants under normal growth conditions. Since GGGT activity also generates a DAG molecule, by providing DAG, it is postulated to be involved in remodeling of MGDG or triacylglycerol biosynthesis in extreme conditions.
